Organism: Glycomyces albidus. Proteins placed by automatic annotation (unreviewed entries).

Member: glutamate--cysteine ligase (EC 6.3.2.2). Genes: egtA (GFD30_12400, A0A6L5G9N5)
  L-cysteine + L-glutamate + ATP = gamma-L-glutamyl-L-cysteine + ADP + phosphate + H(+) [RHEA:13285]

Pathway: ergothioneine biosynthesis (amino-acid biosynthesis) in Glycomyces albidus.
